EMBL GEMs Solemya velesiana gill symbiont: Citric Acid Cycle
Organism: Solemya velesiana gill symbiont
10 reactions and 11 genes.
The model file names no subsystems; reactions are grouped by the subsystem or pathway that their identifiers have in BiGG, VMH, KEGG or MetaCyc, so a group may be only a fragment of its pathway.

1. Oxoglutarate dehydrogenase (dihydrolipoamide S-succinyltransferase), EC 2.3.1.61
   CoA + S Succinyldihydrolipoamide → Succinyl-CoA + Dihydrolipoamide  (cytosol)
   Genes: WP_078482990.1

2. Succinyl-CoA synthetase (ADP-forming), EC 6.2.1.5
   ATP + CoA + Succinate ⇌ ADP + Phosphate + Succinyl-CoA  (cytosol)
   Genes: WP_078484256.1 and WP_078484257.1

3. Fumarase, EC 4.2.1.2
   Fumarate + H2O ⇌ L-Malate  (cytosol)
   Genes: WP_078482775.1

4. Malate dehydrogenase, EC 1.1.1.37
   L-Malate + NAD+ ⇌ H+ + NADH + Oxaloacetate  (cytosol)
   Genes: WP_078484263.1

5. Citrate synthase, EC 2.3.3.3
   Acetyl-CoA + H2O + Oxaloacetate → Citrate + CoA + H+  (cytosol)
   Genes: WP_078483634.1

6. Aconitase, EC 4.2.1.3
   Citrate ⇌ Isocitrate  (cytosol)
   Genes: WP_078484235.1

7. Aconitase (half-reaction B, Isocitrate hydro-lyase), EC 4.2.1.3
   Cis-Aconitate + H2O ⇌ Isocitrate  (cytosol)
   Genes: WP_078484235.1

8. Isocitrate dehydrogenase (NADP), EC 1.1.1.42
   Isocitrate + NADP+ ⇌ 2-Oxoglutarate + CO2 + NADPH  (cytosol)
   Genes: WP_078482349.1

9. 2-Oxogluterate dehydrogenase, EC 2.3.1.61
   2-Oxoglutarate + CoA + NAD+ → CO2 + NADH + Succinyl-CoA  (cytosol)
   Genes: (WP_078482990.1 and WP_078482991.1 and WP_078483042.1) or (WP_078482990.1 and WP_078483042.1 and WP_078483840.1)

10. Aconitase (half-reaction A, Citrate hydro-lyase), EC 4.2.1.3
   Citrate ⇌ Cis-Aconitate + H2O  (cytosol)
   Genes: WP_078484235.1

Genes: WP_078484235.1, WP_078482990.1, WP_078482991.1, WP_078483042.1, WP_078483840.1, WP_078483634.1, WP_078482775.1, WP_078482349.1, WP_078484263.1, WP_078484256.1, WP_078484257.1